# Arginine and proline metabolism - Caldithrix abyssi
KEGG pathway caby00330
Organism: Caldithrix abyssi (Prokaryotes > Bacteria > Calditrichota > Caldithrix)
Genes are placed on KEGG's reference pathway by orthology. The organism may not use every step.
Class: Metabolism > Amino acid metabolism

Proline metabolism (module M00972, complete in this genome):
1) L-Ornithine <=> L-Glutamate 5-semialdehyde. L-Ornithine + 2-Oxoglutarate <=> L-Glutamate 5-semialdehyde + L-Glutamate (R00667, EC 2.6.1.13). Catalysed by ornithine--oxo-acid transaminase: argD (Cabys_3334).
2) L-Glutamate 5-semialdehyde <=> (S)-1-Pyrroline-5-carboxylate. L-Glutamate 5-semialdehyde <=> (S)-1-Pyrroline-5-carboxylate + H2O (R03314). Non-enzymatic.
3) (S)-1-Pyrroline-5-carboxylate <=> L-Proline. L-Proline + NAD+ <=> (S)-1-Pyrroline-5-carboxylate + NADH + H+ (R01248, EC 1.5.1.2). Catalysed by pyrroline-5-carboxylate reductase: proC (Cabys_1741). Alternatively: L-Proline + NADP+ <=> (S)-1-Pyrroline-5-carboxylate + NADPH + H+ (R01251, EC 1.5.1.2). Catalysed by pyrroline-5-carboxylate reductase: proC.
4) L-Proline => (S)-1-Pyrroline-5-carboxylate. L-Proline + Quinone <=> (S)-1-Pyrroline-5-carboxylate + Hydroquinone (R01253, EC 1.5.5.2). Catalysed by proline dehydrogenase: Cabys_590.

Polyamine biosynthesis, arginine => agmatine => putrescine => spermidine (module M00133, partly present):
1) L-Arginine => Agmatine. L-Arginine <=> Agmatine + CO2 (R00566, EC 4.1.1.19). Catalysed by arginine decarboxylase: Cabys_1231.
2) Agmatine => Putrescine. Reaction R01157. No gene is listed for this step.
3) New starting compound: S-Adenosyl-L-methionine => S-Adenosylmethioninamine. Reaction R00178. No gene is listed for this step.
4) S-Adenosylmethioninamine + Putrescine => Spermidine. S-Adenosylmethioninamine + Putrescine <=> 5'-Methylthioadenosine + Spermidine (R01920, EC 2.5.1.16). Catalysed by spermidine synthase: Cabys_3243, speE (Cabys_4101).

Further reactions:
- N4-Acetylaminobutanal => 4-Acetamidobutanoate. N4-Acetylaminobutanal + NAD+ + H2O <=> 4-Acetamidobutanoate + NADH + H+ (R05050, EC 1.2.1.3). Catalysed by aldehyde dehydrogenase (NAD+): Cabys_1691.
- L-Glutamate 5-semialdehyde => L-Glutamate. L-Glutamate 5-semialdehyde + NADP+ + H2O <=> L-Glutamate + NADPH + H+ (R13148, EC 1.2.1.88). Catalysed by 1-pyrroline-5-carboxylate dehydrogenase: Cabys_2873.
- 4-Aminobutyraldehyde => 4-Aminobutanoate. 4-Aminobutyraldehyde + NADP+ + H2O <=> 4-Aminobutanoate + NADPH + H+ (R01986, EC 1.2.1.3). Catalysed by aldehyde dehydrogenase (NAD+): Cabys_1691.
- 4-Aminobutyraldehyde => 4-Aminobutanoate. 4-Aminobutyraldehyde + NAD+ + H2O <=> 4-Aminobutanoate + NADH + H+ (R02549, EC 1.2.1.3). Catalysed by aldehyde dehydrogenase (NAD+): Cabys_1691.
- N1-(3-Aminopropyl)agmatine => Urea + Spermidine. N1-(3-Aminopropyl)agmatine + H2O <=> Spermidine + Urea (R10347, EC 3.5.3.24). Catalysed by N1-aminopropylagmatine ureohydrolase: Cabys_1232.
- Creatinine <=> Creatine. Creatinine + H2O <=> Creatine (R01884, EC 3.5.2.10). Catalysed by creatinine amidohydrolase: Cabys_2349, Cabys_3326.
- N-Methylhydantoin <=> N-Carbamoylsarcosine. ATP + N-Methylhydantoin + 2 H2O <=> ADP + Orthophosphate + N-Carbamoylsarcosine (R03187, EC 3.5.2.14). Catalysed by N-methylhydantoinase A: Cabys_1813.
- L-Glutamate 5-semialdehyde => L-Glutamate. L-Glutamate 5-semialdehyde + NAD+ + H2O <=> L-Glutamate + NADH + H+ (R00245, EC 1.2.1.88). Catalysed by 1-pyrroline-5-carboxylate dehydrogenase: Cabys_2873.
- (S)-1-Pyrroline-5-carboxylate => L-Glutamate. (S)-1-Pyrroline-5-carboxylate + NAD+ + 2 H2O <=> L-Glutamate + NADH + H+ (R00707, EC 1.2.1.88). Catalysed by 1-pyrroline-5-carboxylate dehydrogenase: Cabys_2873.
- L-1-Pyrroline-3-hydroxy-5-carboxylate => Hydroxyproline. Hydroxyproline + NAD+ <=> L-1-Pyrroline-3-hydroxy-5-carboxylate + NADH + H+ (R03291, EC 1.5.1.2). Catalysed by pyrroline-5-carboxylate reductase: proC.
- L-1-Pyrroline-3-hydroxy-5-carboxylate => Hydroxyproline. Hydroxyproline + NADP+ <=> L-1-Pyrroline-3-hydroxy-5-carboxylate + NADPH + H+ (R03293, EC 1.5.1.2). Catalysed by pyrroline-5-carboxylate reductase: proC.
- L-4-Hydroxyglutamate semialdehyde => L-erythro-4-Hydroxyglutamate. L-erythro-4-Hydroxyglutamate + NADH + H+ <=> L-4-Hydroxyglutamate semialdehyde + NAD+ + H2O (R05051, EC 1.2.1.88). Catalysed by 1-pyrroline-5-carboxylate dehydrogenase: Cabys_2873.
- L-erythro-4-Hydroxyglutamate => (4R)-4-Hydroxy-2-oxoglutarate. L-erythro-4-Hydroxyglutamate + 2-Oxoglutarate <=> (4R)-4-Hydroxy-2-oxoglutarate + L-Glutamate (R05052, EC 2.6.1.1). Catalysed by aspartate aminotransferase: Cabys_115, Cabys_2586.
- L-erythro-4-Hydroxyglutamate => (4R)-4-Hydroxy-2-oxoglutarate. D-Aspartate + (4R)-4-Hydroxy-2-oxoglutarate <=> Oxaloacetate + L-erythro-4-Hydroxyglutamate (R05053, EC 2.6.1.21). Catalysed by D-alanine transaminase: Cabys_2967.
- L-1-Pyrroline-3-hydroxy-5-carboxylate => L-erythro-4-Hydroxyglutamate. L-1-Pyrroline-3-hydroxy-5-carboxylate + NAD+ + 2 H2O <=> L-erythro-4-Hydroxyglutamate + NADH + H+ (R04444, EC 1.2.1.88). Catalysed by 1-pyrroline-5-carboxylate dehydrogenase: Cabys_2873.
- L-1-Pyrroline-3-hydroxy-5-carboxylate => L-erythro-4-Hydroxyglutamate. L-1-Pyrroline-3-hydroxy-5-carboxylate + NADP+ + 2 H2O <=> L-erythro-4-Hydroxyglutamate + NADPH + H+ (R04445, EC 1.2.1.88). Catalysed by 1-pyrroline-5-carboxylate dehydrogenase: Cabys_2873.

Modules complete in this genome:
- Proline degradation, proline => glutamate (M00970)
- Proline metabolism (M00972)
